Gut microbiome atlas model msp_0643: D-Alanine metabolism
Organism: unclassified Clostridiales 5 (metagenomic species pangenome msp_0643)
3 reactions.
The model file names no subsystems; reactions are grouped by the subsystem or pathway that their identifiers have in BiGG, VMH, KEGG or MetaCyc, so a group may be only a fragment of its pathway.

1. L-Alanine racemase, EC 5.1.1.1
   L-Alanine ⇌ D-Alanine  (cytosol)

2. D-AlanineD-Alanine ligase (ADP-forming), EC 6.3.2.4
   ATP + 2 D-Alanine → ADP + Phosphate + H+ + Ala-Ala  (cytosol)

3. D-Alanine:poly(ribitol phosphate) ligase (AMP-forming), EC 6.1.1.13
   ATP + D-Alanine + (Ribitol phosphate)n ⇌ PPi + AMP + O-D-Alanyl-poly(ribitol phosphate)  (cytosol)